AMP biosynthesis via salvage pathway in Aureibaculum marinum

Class: Purine metabolism. Proteins placed by automatic annotation (unreviewed entries).

Sub-pathway: AMP from ADP
Step 1 of 1: adenylate kinase (EC 2.7.4.3). Genes: adk (EGM88_10365, A0A3N4PB53)
  AMP + ATP = 2 ADP [RHEA:12973]
